A KEGG organism pathway
Organism: Serratia sp. AS12 (Prokaryotes > Bacteria > Enterobacteria > Serratia)
Genes are placed on KEGG's reference pathway by orthology. The organism may not use every step.

[Reactions]
Palmitoyl-CoA => Hexadecanoic acid. Palmitoyl-CoA + H2O <=> CoA + Hexadecanoic acid (R01274, EC 3.1.2.2, 3.1.2.20, 3.1.2.-). Catalysed by acyl-CoA thioesterase I: SerAS12_1086; acyl-CoA thioesterase II: SerAS12_1024; acyl-CoA thioesterase: SerAS12_2674.

This pathway is Biosynthesis of unsaturated fatty acids - Serratia sp. AS12.
KEGG pathway srs01040
Class: Metabolism > Lipid metabolism
